A KEGG organism pathway
Organism: Brevibacillus brevis (Prokaryotes > Bacteria > Bacilli > Brevibacillus)
Genes are placed on KEGG's reference pathway by orthology. The organism may not use every step.

## Reactions
- 5-Aminopentanoate <=> 5-Oxopentanoate. 5-Aminopentanoate + 2-Oxoglutarate <=> 5-Oxopentanoate + L-Glutamate (R02274, EC 2.6.1.48). Catalysed by 4-aminobutyrate aminotransferase / (S)-3-amino-2-methylpropionate transaminase / 5-aminovalerate transaminase: gabT (BBR47_57540).
- 5-Oxopentanoate <=> Glutarate. 5-Oxopentanoate + NAD+ + H2O <=> Glutarate + NADH + H+ (R02401, EC 1.2.1.20). Catalysed by succinate-semialdehyde dehydrogenase / glutarate-semialdehyde dehydrogenase: gabD (BBR47_49840).
- Crotonoyl-CoA => (S)-3-Hydroxybutanoyl-CoA. (S)-3-Hydroxybutanoyl-CoA <=> Crotonoyl-CoA + H2O (R03026, EC 4.2.1.17). Catalysed by enoyl-CoA hydratase: paaF (BBR47_50020).
- Acetoacetyl-CoA => Acetyl-CoA. 2 Acetyl-CoA <=> CoA + Acetoacetyl-CoA (R00238, EC 2.3.1.9). Catalysed by acetyl-CoA C-acetyltransferase: BBR47_16650, BBR47_21950, BBR47_49980, BBR47_54580, mmgA (BBR47_54990).
- L-Lysine <=> D-Lysine (R00460, EC 5.1.1.10). Catalysed by amino-acid racemase: racX (BBR47_33470), BBR47_45030.
- Enzyme N6-(dihydrolipoyl)lysine => Enzyme N6-(lipoyl)lysine. Enzyme N6-(dihydrolipoyl)lysine + NAD+ <=> Enzyme N6-(lipoyl)lysine + NADH + H+ (R07618, EC 1.8.1.4). Catalysed by dihydrolipoyl dehydrogenase: lpd (BBR47_23680), BBR47_27590, BBR47_30010, pdhD (BBR47_32950), acoL (BBR47_51550).
- L-Lysine <=> (3S)-3,6-Diaminohexanoate (R00461, EC 5.4.3.2). Catalysed by lysine 2,3-aminomutase: kamA (BBR47_55020).
- Acetoacetate + Butanoyl-CoA => Acetoacetyl-CoA. Butanoyl-CoA + Acetoacetate <=> Butanoic acid + Acetoacetyl-CoA (R01365, EC 2.8.3.9). Catalysed by acetate CoA/acetoacetate CoA-transferase alpha subunit: BBR47_20940, BBR47_21900; acetate CoA/acetoacetate CoA-transferase beta subunit: BBR47_20950, BBR47_21910.
- D-Lysine <=> 6-Amino-2-oxohexanoate. D-Lysine + 2-Oxo acid <=> 6-Amino-2-oxohexanoate + D-Amino acid (R02851, EC 2.6.1.21). Catalysed by D-alanine transaminase: dat (BBR47_23020).

The pathway described above: Lysine degradation - Brevibacillus brevis
KEGG pathway bbe00310
Class: Metabolism > Amino acid metabolism
